A KEGG organism pathway
Organism: Maribellus comscasis (Prokaryotes > Bacteria > Bacteroidota > Maribellus)
Genes are placed on KEGG's reference pathway by orthology. The organism may not use every step.

[Reactions]
* Trinitrotoluene => 4-Hydroxylamino-2,6-dinitrotoluene. Trinitrotoluene + 2 NADPH + 2 H+ <=> 4-Hydroxylamino-2,6-dinitrotoluene + 2 NADP+ + H2O (R08014, EC 1.-.-.-). Catalysed by N-ethylmaleimide reductase: GM418_23540.
* Trinitrotoluene => 4-Hydroxylamino-2,6-dinitrotoluene. Trinitrotoluene + 2 NADH + 2 H+ <=> 4-Hydroxylamino-2,6-dinitrotoluene + 2 NAD+ + H2O (R08017, EC 1.-.-.-). Catalysed by N-ethylmaleimide reductase: GM418_23540.
* Trinitrotoluene => 2-Hydroxylamino-4,6-dinitrotoluene. Trinitrotoluene + 2 NADH + 2 H+ <=> 2-Hydroxylamino-4,6-dinitrotoluene + 2 NAD+ + H2O (R08042, EC 1.-.-.-). Catalysed by N-ethylmaleimide reductase: GM418_23540.

The pathway described above: Nitrotoluene degradation - Maribellus comscasis
KEGG pathway mcos00633
Class: Metabolism > Xenobiotics biodegradation and metabolism
